# L484_019400 targets (part 2 of 2)

Organism: Morus notabilis
Source: PlantRegMap
Method: promoter motif matches that lie in conserved elements or pass the FunTFBS conservation filter

Targets with a motif in a conserved element, continued:
L484_003257 L484_003289 L484_003291 L484_003307 L484_003319 L484_003327 L484_003331 L484_003349 L484_003379 L484_003384 L484_003421 L484_003438 L484_003452 L484_003480 L484_003494 L484_003526 L484_003547 L484_003565 L484_003569 L484_003598 L484_003605 L484_003613 L484_003623 L484_003641 L484_003654
L484_003656 L484_003666 L484_003678 L484_003681 L484_003694 L484_003708 L484_003714 L484_003729 L484_003731 L484_003754 L484_003755 L484_003760 L484_003772 L484_003793 L484_003808 L484_003817 L484_003844 L484_003850 L484_003883 L484_003884 L484_003886 L484_003902 L484_003921 L484_003941 L484_003946
L484_003948 L484_003952 L484_003954 L484_003965 L484_003991 L484_004003 L484_004007 L484_004040 L484_004049 L484_004072 L484_004086 L484_004093 L484_004123 L484_004127 L484_004133 L484_004184 L484_004249 L484_004282 L484_004292 L484_004297 L484_004309 L484_004310 L484_004312 L484_004318 L484_004319
L484_004336 L484_004344 L484_004364 L484_004387 L484_004429 L484_004456 L484_004459 L484_004461 L484_004463 L484_004469 L484_004478 L484_004480 L484_004482 L484_004488 L484_004502 L484_004508 L484_004509 L484_004528 L484_004531 L484_004536 L484_004537 L484_004553 L484_004569 L484_004581 L484_004599
L484_004600 L484_004652 L484_004655 L484_004663 L484_004675 L484_004679 L484_004737 L484_004758 L484_004771 L484_004789 L484_004801 L484_004812 L484_004830 L484_004840 L484_004855 L484_004864 L484_004937 L484_004941 L484_004943 L484_004969 L484_004983 L484_004995 L484_005023 L484_005026 L484_005027
L484_005033 L484_005058 L484_005067 L484_005074 L484_005077 L484_005081 L484_005124 L484_005127 L484_005135 L484_005137 L484_005170 L484_005171 L484_005198 L484_005202 L484_005206 L484_005218 L484_005240 L484_005241 L484_005260 L484_005315 L484_005316 L484_005320 L484_005331 L484_005392 L484_005393
L484_005442 L484_005444 L484_005446 L484_005461 L484_005500 L484_005504 L484_005506 L484_005507 L484_005518 L484_005535 L484_005541 L484_005553 L484_005554 L484_005561 L484_005562 L484_005563 L484_005575 L484_005598 L484_005607 L484_005624 L484_005626 L484_005637 L484_005663 L484_005664 L484_005666
L484_005671 L484_005672 L484_005725 L484_005729 L484_005779 L484_005808 L484_005813 L484_005849 L484_005858 L484_005883 L484_005907 L484_005915 L484_005923 L484_005933 L484_005939 L484_005965 L484_005969 L484_005974 L484_005978 L484_006014 L484_006036 L484_006037 L484_006077 L484_006091 L484_006092
L484_006118 L484_006120 L484_006123 L484_006148 L484_006153 L484_006164 L484_006180 L484_006182 L484_006218 L484_006219 L484_006222 L484_006226 L484_006284 L484_006321 L484_006375 L484_006389 L484_006407 L484_006408 L484_006410 L484_006420 L484_006469 L484_006493 L484_006506 L484_006536 L484_006546
L484_006553 L484_006567 L484_006604 L484_006606 L484_006626 L484_006646 L484_006651 L484_006661 L484_006692 L484_006695 L484_006706 L484_006707 L484_006731 L484_006744 L484_006761 L484_006772 L484_006781 L484_006819 L484_006825 L484_006836 L484_006846 L484_006871 L484_006879 L484_006909 L484_006924
L484_006928 L484_006935 L484_006979 L484_006991 L484_007007 L484_007021 L484_007069 L484_007070 L484_007074 L484_007135 L484_007137 L484_007141 L484_007153 L484_007158 L484_007175 L484_007199 L484_007208 L484_007230 L484_007239 L484_007261 L484_007296 L484_007315 L484_007317 L484_007332 L484_007350
L484_007368 L484_007394 L484_007395 L484_007401 L484_007435 L484_007436 L484_007454 L484_007502 L484_007520 L484_007535 L484_007562 L484_007586 L484_007643 L484_007666 L484_007676 L484_007686 L484_007687 L484_007708 L484_007736 L484_007737 L484_007738 L484_007753 L484_007757 L484_007772 L484_007774
L484_007795 L484_007809 L484_007826 L484_007829 L484_007836 L484_007876 L484_007880 L484_007889 L484_007898 L484_007909 L484_007943 L484_007945 L484_007958 L484_007964 L484_008001 L484_008002 L484_008003 L484_008017 L484_008019 L484_008030 L484_008033 L484_008040 L484_008054 L484_008056 L484_008135
L484_008140 L484_008165 L484_008171 L484_008192 L484_008193 L484_008204 L484_008241 L484_008279 L484_008312 L484_008313 L484_008325 L484_008331 L484_008378 L484_008394 L484_008410 L484_008411 L484_008419 L484_008447 L484_008455 L484_008470 L484_008495 L484_008549 L484_008550 L484_008558 L484_008567
L484_008574 L484_008586 L484_008590 L484_008592 L484_008599 L484_008603 L484_008604 L484_008606 L484_008626 L484_008668 L484_008671 L484_008717 L484_008750 L484_008795 L484_008805 L484_008822 L484_008851 L484_008858 L484_008864 L484_008870 L484_008876 L484_008879 L484_008934 L484_008954 L484_008958
L484_008968 L484_008981 L484_009039 L484_009043 L484_009074 L484_009101 L484_009127 L484_009132 L484_009155 L484_009159 L484_009167 L484_009170 L484_009250 L484_009281 L484_009284 L484_009290 L484_009309 L484_009313 L484_009332 L484_009352 L484_009363 L484_009375 L484_009376 L484_009394 L484_009401
L484_009403 L484_009423 L484_009424 L484_009437 L484_009439 L484_009446 L484_009478 L484_009480 L484_009499 L484_009514 L484_009517 L484_009518 L484_009519 L484_009546 L484_009580 L484_009598 L484_009608 L484_009610 L484_009630 L484_009639 L484_009670 L484_009675 L484_009725 L484_009734 L484_009746
L484_009780 L484_009835 L484_009892 L484_009903 L484_009911 L484_009932 L484_009955 L484_009984 L484_010000 L484_010012 L484_010025 L484_010035 L484_010036 L484_010040 L484_010058 L484_010077 L484_010089 L484_010093 L484_010095 L484_010111 L484_010138 L484_010191 L484_010225 L484_010236 L484_010245
L484_010246 L484_010253 L484_010274 L484_010280 L484_010300 L484_010314 L484_010329 L484_010345 L484_010372 L484_010392 L484_010397 L484_010400 L484_010420 L484_010429 L484_010434 L484_010487 L484_010489 L484_010495 L484_010496 L484_010507 L484_010522 L484_010527 L484_010554 L484_010580 L484_010594
L484_010599 L484_010627 L484_010632 L484_010641 L484_010644 L484_010648 L484_010658 L484_010665 L484_010670 L484_010691 L484_010702 L484_010707 L484_010714 L484_010715 L484_010752 L484_010763 L484_010774 L484_010775 L484_010779 L484_010786 L484_010794 L484_010820 L484_010847 L484_010852 L484_010883
L484_010894 L484_010901 L484_010903 L484_010949 L484_010965 L484_010976 L484_010998 L484_011007 L484_011020 L484_011054 L484_011062 L484_011096 L484_011100 L484_011166 L484_011167 L484_011169 L484_011182 L484_011183 L484_011186 L484_011213 L484_011236 L484_011237 L484_011263 L484_011267 L484_011273
L484_011282 L484_011288 L484_011319 L484_011321 L484_011333 L484_011342 L484_011351 L484_011354 L484_011356 L484_011357 L484_011361 L484_011362 L484_011372 L484_011402 L484_011406 L484_011437 L484_011440 L484_011441 L484_011454 L484_011489 L484_011515 L484_011542 L484_011550 L484_011556 L484_011626
L484_011637 L484_011640 L484_011641 L484_011697 L484_011765 L484_011779 L484_011805 L484_011816 L484_011817 L484_011841 L484_011851 L484_011867 L484_011877 L484_011879 L484_011901 L484_011967 L484_011970 L484_011971 L484_011986 L484_012008 L484_012020 L484_012050 L484_012076 L484_012079 L484_012080
L484_012094 L484_012096 L484_012102 L484_012108 L484_012116 L484_012137 L484_012149 L484_012152 L484_012166 L484_012168 L484_012169 L484_012188 L484_012237 L484_012249 L484_012251 L484_012285 L484_012293 L484_012363 L484_012410 L484_012424 L484_012442 L484_012444 L484_012454 L484_012463 L484_012469
L484_012472 L484_012478 L484_012526 L484_012548 L484_012565 L484_012567 L484_012569 L484_012591 L484_012599 L484_012624 L484_012634 L484_012640 L484_012699 L484_012706 L484_012725 L484_012740 L484_012742 L484_012746 L484_012782 L484_012793 L484_012833 L484_012842 L484_012843 L484_012883 L484_012895
L484_012958 L484_012962 L484_012964 L484_012973 L484_012998 L484_013016 L484_013018 L484_013024 L484_013041 L484_013048 L484_013052 L484_013061 L484_013069 L484_013120 L484_013138 L484_013158 L484_013165 L484_013183 L484_013217 L484_013228 L484_013229 L484_013233 L484_013245 L484_013250 L484_013262
L484_013266 L484_013318 L484_013337 L484_013362 L484_013363 L484_013367 L484_013369 L484_013373 L484_013396 L484_013400 L484_013401 L484_013416 L484_013423 L484_013447 L484_013452 L484_013461 L484_013469 L484_013473 L484_013487 L484_013499 L484_013516 L484_013519 L484_013522 L484_013573 L484_013586
L484_013616 L484_013620 L484_013633 L484_013647 L484_013742 L484_013770 L484_013791 L484_013792 L484_013841 L484_013850 L484_013861 L484_013863 L484_013873 L484_013893 L484_013954 L484_013994 L484_014026 L484_014048 L484_014060 L484_014065 L484_014085 L484_014089 L484_014096 L484_014104 L484_014113
L484_014115 L484_014131 L484_014160 L484_014180 L484_014194 L484_014213 L484_014216 L484_014238 L484_014256 L484_014289 L484_014308 L484_014317 L484_014320 L484_014341 L484_014354 L484_014374 L484_014416 L484_014431 L484_014459 L484_014465 L484_014467 L484_014482 L484_014483 L484_014489 L484_014494
L484_014502 L484_014546 L484_014580 L484_014586 L484_014587 L484_014622 L484_014623 L484_014637 L484_014661 L484_014665 L484_014675 L484_014713 L484_014754 L484_014757 L484_014766 L484_014772 L484_014846 L484_014854 L484_014864 L484_014915 L484_014950 L484_014953 L484_014967 L484_014991 L484_014994
L484_015019 L484_015046 L484_015050 L484_015064 L484_015067 L484_015076 L484_015102 L484_015106 L484_015126 L484_015130 L484_015131 L484_015141 L484_015149 L484_015156 L484_015170 L484_015171 L484_015183 L484_015196 L484_015202 L484_015203 L484_015204 L484_015208 L484_015216 L484_015222 L484_015285
L484_015289 L484_015303 L484_015304 L484_015315 L484_015316 L484_015318 L484_015319 L484_015334 L484_015359 L484_015370 L484_015413 L484_015414 L484_015415 L484_015420 L484_015446 L484_015454 L484_015455 L484_015457 L484_015485 L484_015486 L484_015502 L484_015515 L484_015548 L484_015555 L484_015562
L484_015565 L484_015570 L484_015576 L484_015578 L484_015587 L484_015600 L484_015623 L484_015651 L484_015664 L484_015758 L484_015762 L484_015771 L484_015783 L484_015818 L484_015824 L484_015829 L484_015833 L484_015839 L484_015840 L484_015844 L484_015853 L484_015855 L484_015871 L484_015887 L484_015888
L484_015891 L484_015893 L484_015928 L484_015938 L484_015940 L484_015956 L484_015967 L484_015972 L484_016028 L484_016032 L484_016038 L484_016040 L484_016042 L484_016090 L484_016107 L484_016110 L484_016165 L484_016233 L484_016253 L484_016259 L484_016281 L484_016283 L484_016300 L484_016301 L484_016319
L484_016328 L484_016410 L484_016420 L484_016424 L484_016488 L484_016491 L484_016506 L484_016508 L484_016515 L484_016517 L484_016536 L484_016537 L484_016549 L484_016575 L484_016618 L484_016658 L484_016660 L484_016680 L484_016699 L484_016716 L484_016728 L484_016745 L484_016757 L484_016763 L484_016770
L484_016782 L484_016787 L484_016847 L484_016872 L484_016875 L484_016888 L484_016902 L484_016908 L484_016910 L484_016915 L484_016920 L484_016921 L484_016922 L484_016934 L484_016939 L484_016978 L484_017006 L484_017013 L484_017015 L484_017046 L484_017050 L484_017059 L484_017065 L484_017105 L484_017130
L484_017154 L484_017160 L484_017178 L484_017206 L484_017223 L484_017235 L484_017237 L484_017246 L484_017269 L484_017281 L484_017290 L484_017346 L484_017348 L484_017354 L484_017356 L484_017360 L484_017365 L484_017368 L484_017378 L484_017390 L484_017392 L484_017394 L484_017412 L484_017441 L484_017442
L484_017454 L484_017468 L484_017474 L484_017477 L484_017478 L484_017488 L484_017489 L484_017494 L484_017495 L484_017512 L484_017524 L484_017528 L484_017551 L484_017593 L484_017596 L484_017616 L484_017652 L484_017669 L484_017695 L484_017703 L484_017710 L484_017725 L484_017735 L484_017771 L484_017794
L484_017799 L484_017810 L484_017829 L484_017840 L484_017862 L484_017863 L484_017915 L484_017960 L484_017964 L484_017990 L484_018016 L484_018033 L484_018034 L484_018041 L484_018042 L484_018073 L484_018074 L484_018082 L484_018087 L484_018093 L484_018094 L484_018096 L484_018100 L484_018112 L484_018113
L484_018127 L484_018147 L484_018150 L484_018161 L484_018176 L484_018180 L484_018202 L484_018222 L484_018223 L484_018228 L484_018235 L484_018244 L484_018272 L484_018290 L484_018316 L484_018347 L484_018377 L484_018402 L484_018405 L484_018443 L484_018462 L484_018465 L484_018477 L484_018520 L484_018571
L484_018586 L484_018608 L484_018625 L484_018647 L484_018657 L484_018660 L484_018665 L484_018670 L484_018676 L484_018677 L484_018688 L484_018697 L484_018716 L484_018807 L484_018814 L484_018832 L484_018852 L484_018859 L484_018871 L484_018880 L484_018888 L484_018966 L484_018979 L484_018982 L484_018986
L484_018988 L484_018995 L484_019003 L484_019030 L484_019031 L484_019038 L484_019041 L484_019046 L484_019048 L484_019053 L484_019087 L484_019094 L484_019117 L484_019132 L484_019164 L484_019165 L484_019183 L484_019217 L484_019225 L484_019239 L484_019247 L484_019258 L484_019267 L484_019273 L484_019283
L484_019288 L484_019291 L484_019301 L484_019306 L484_019336 L484_019347 L484_019352 L484_019373 L484_019410 L484_019437 L484_019442 L484_019454 L484_019494 L484_019507 L484_019511 L484_019521 L484_019528 L484_019538 L484_019540 L484_019547 L484_019595 L484_019642 L484_019647 L484_019677 L484_019680
L484_019699 L484_019736 L484_019738 L484_019752 L484_019785 L484_019802 L484_019815 L484_019855 L484_019858 L484_019865 L484_019888 L484_019893 L484_019907 L484_019911 L484_019912 L484_019931 L484_019942 L484_019956 L484_019962 L484_019976 L484_019994 L484_020003 L484_020017 L484_020019 L484_020030
L484_020035 L484_020063 L484_020075 L484_020081 L484_020110 L484_020130 L484_020152 L484_020161 L484_020163 L484_020165 L484_020168 L484_020183 L484_020204 L484_020213 L484_020216 L484_020225 L484_020268 L484_020277 L484_020280 L484_020291 L484_020302 L484_020303 L484_020320 L484_020321 L484_020341
L484_020372 L484_020387 L484_020388 L484_020402 L484_020412 L484_020413 L484_020423 L484_020437 L484_020440 L484_020464 L484_020472 L484_020487 L484_020488 L484_020508 L484_020517 L484_020519 L484_020520 L484_020521 L484_020557 L484_020584 L484_020619 L484_020635 L484_020652 L484_020653 L484_020655
L484_020661 L484_020664 L484_020682 L484_020702 L484_020715 L484_020726 L484_020728 L484_020741 L484_020743 L484_020744 L484_020760 L484_020804 L484_020808 L484_020882 L484_020883 L484_020885 L484_020921 L484_020954 L484_020958 L484_020968 L484_020994 L484_020995 L484_021024 L484_021026 L484_021034
L484_021041 L484_021058 L484_021094 L484_021107 L484_021119 L484_021133 L484_021161 L484_021169 L484_021170 L484_021173 L484_021182 L484_021185 L484_021186 L484_021209 L484_021215 L484_021255 L484_021276 L484_021281 L484_021283 L484_021305 L484_021370 L484_021378 L484_021381 L484_021391 L484_021396
L484_021404 L484_021415 L484_021467 L484_021468 L484_021470 L484_021484 L484_021490 L484_021494 L484_021507 L484_021519 L484_021523 L484_021561 L484_021564 L484_021565 L484_021592 L484_021595 L484_021596 L484_021597 L484_021607 L484_021608 L484_021624 L484_021630 L484_021645 L484_021647 L484_021653
L484_021654 L484_021666 L484_021721 L484_021726 L484_021772 L484_021776 L484_021782 L484_021798 L484_021832 L484_021854 L484_021866 L484_021896 L484_021901 L484_021925 L484_021974 L484_021990 L484_022009 L484_022019 L484_022020 L484_022033 L484_022049 L484_022054 L484_022065 L484_022069 L484_022080
L484_022115 L484_022116 L484_022120 L484_022122 L484_022132 L484_022150 L484_022156 L484_022165 L484_022180 L484_022202 L484_022204 L484_022216 L484_022225 L484_022255 L484_022256 L484_022270 L484_022286 L484_022293 L484_022299 L484_022304 L484_022311 L484_022317 L484_022325 L484_022326 L484_022327
L484_022334 L484_022344 L484_022345 L484_022424 L484_022425 L484_022438 L484_022439 L484_022444 L484_022446 L484_022467 L484_022469 L484_022494 L484_022507 L484_022535 L484_022546 L484_022548 L484_022558 L484_022559 L484_022564 L484_022570 L484_022580 L484_022611 L484_022642 L484_022643 L484_022671
L484_022679 L484_022698 L484_022738 L484_022753 L484_022796 L484_022838 L484_022869 L484_022891 L484_022898 L484_022906 L484_022919 L484_022926 L484_022937 L484_023030 L484_023068 L484_023171 L484_023196 L484_023199 L484_023203 L484_023220 L484_023228 L484_023231 L484_023290 L484_023301 L484_023303
L484_023358 L484_023373 L484_023378 L484_023391 L484_023396 L484_023403 L484_023423 L484_023424 L484_023449 L484_023450 L484_023455 L484_023460 L484_023461 L484_023467 L484_023474 L484_023478 L484_023486 L484_023509 L484_023512 L484_023525 L484_023560 L484_023569 L484_023572 L484_023580 L484_023585
L484_023588 L484_023590 L484_023603 L484_023633 L484_023641 L484_023655 L484_023676 L484_023696 L484_023701 L484_023715 L484_023719 L484_023738 L484_023749 L484_023760 L484_023770 L484_023799 L484_023822 L484_023836 L484_023845 L484_023846 L484_023894 L484_023898 L484_023903 L484_023998 L484_024005
L484_024030 L484_024041 L484_024064 L484_024066 L484_024078 L484_024083 L484_024087 L484_024096 L484_024101 L484_024118 L484_024134 L484_024137 L484_024139 L484_024154 L484_024175 L484_024189 L484_024194 L484_024209 L484_024213 L484_024223 L484_024237 L484_024249 L484_024305 L484_024311 L484_024371
L484_024373 L484_024378 L484_024380 L484_024382 L484_024387 L484_024399 L484_024422 L484_024430 L484_024437 L484_024479 L484_024482 L484_024505 L484_024517 L484_024520 L484_024544 L484_024567 L484_024582 L484_024593 L484_024597 L484_024639 L484_024669 L484_024673 L484_024734 L484_024757 L484_024766
L484_024778 L484_024795 L484_024803 L484_024876 L484_024881 L484_024885 L484_024891 L484_024956 L484_024969 L484_024982 L484_024995 L484_025001 L484_025013 L484_025047 L484_025067 L484_025071 L484_025076 L484_025077 L484_025078 L484_025080 L484_025086 L484_025089 L484_025092 L484_025105 L484_025113
L484_025120 L484_025124 L484_025147 L484_025169 L484_025172 L484_025173 L484_025174 L484_025175 L484_025198 L484_025200 L484_025208 L484_025220 L484_025260 L484_025273 L484_025277 L484_025288 L484_025289 L484_025292 L484_025300 L484_025302 L484_025321 L484_025346 L484_025349 L484_025366 L484_025389
L484_025415 L484_025429 L484_025446 L484_025462 L484_025466 L484_025494 L484_025514 L484_025542 L484_025556 L484_025580 L484_025587 L484_025591 L484_025603 L484_025612 L484_025643 L484_025652 L484_025662 L484_025673 L484_025698 L484_025718 L484_025719 L484_025722 L484_025754 L484_025772 L484_025773
L484_025801 L484_025829 L484_025854 L484_025855 L484_025877 L484_025885 L484_025951 L484_025996 L484_026007 L484_026011 L484_026015 L484_026027 L484_026028 L484_026035 L484_026040 L484_026099 L484_026110 L484_026111 L484_026136 L484_026141 L484_026149 L484_026152 L484_026169 L484_026198 L484_026203
L484_026208 L484_026215 L484_026226 L484_026231 L484_026239 L484_026252 L484_026277 L484_026299 L484_026303 L484_026334 L484_026359 L484_026364 L484_026372 L484_026380 L484_026386 L484_026387 L484_026394 L484_026404 L484_026451 L484_026453 L484_026475 L484_026500 L484_026509 L484_026529 L484_026530
L484_026533 L484_026547 L484_026550 L484_026578 L484_026602 L484_026604 L484_026625 L484_026634 L484_026649 L484_026653 L484_026661 L484_026694 L484_026701 L484_026708 L484_026711 L484_026718 L484_026729 L484_026743 L484_026748 L484_026791 L484_026809 L484_026870 L484_026892 L484_026896 L484_026914
L484_026919 L484_026932 L484_026968 L484_026979 L484_026980 L484_027012 L484_027013 L484_027026 L484_027028 L484_027059 L484_027070 L484_027110 L484_027112 L484_027113 L484_027130 L484_027156 L484_027166 L484_027188 L484_027190 L484_027193 L484_027203 L484_027235 L484_027246 L484_027251 L484_027258
L484_027280 L484_027286 L484_027294 L484_027298 L484_027306 L484_027327 L484_027333 L484_027346 L484_027359 L484_027371 L484_027412 L484_027413 L484_027416 L484_027426 L484_027431 L484_027434 L484_027450 L484_027454 L484_027471 L484_027476 L484_027494 L484_027495 L484_027505 L484_027524 L484_027526
L484_027528 L484_027533 L484_027537 L484_027570 L484_027617 L484_027632 L484_027671 L484_027686 L484_027689 L484_027701 L484_027702 L484_027713 L484_027714 L484_027718 L484_027735 L484_027746 L484_027749 L484_027763 L484_027767 L484_027770 L484_027774 L484_027789 L484_027809 L484_027821 L484_027824
L484_027825 L484_027828 L484_027845 L484_027849 L484_027861 L484_027871 L484_027873 L484_027884 L484_027921 L484_027952 L484_028032 L484_028071 L484_028085 L484_028096 Putative Serine/threonine-protein Superoxide Uncharacterized
